Pathway: Benzoate degradation - Thermococcus onnurineus
KEGG pathway ton00362
Organism: Thermococcus onnurineus (Prokaryotes > Archaea > Methanobacteriota > Thermococcus)
Genes are placed on KEGG's reference pathway by orthology. The organism may not use every step.
Class: Metabolism > Xenobiotics biodegradation and metabolism

Reactions
  Acetoacetyl-CoA => Acetyl-CoA. 2 Acetyl-CoA <=> CoA + Acetoacetyl-CoA (R00238, EC 2.3.1.9). Catalysed by acetyl-CoA C-acetyltransferase: TON_1302.
  Glutaconyl-1-CoA => Crotonoyl-CoA. Glutaconyl-1-CoA <=> Crotonoyl-CoA + CO2 (R03028, EC 1.3.8.6, 7.2.4.5). Catalysed by carboxybiotin decarboxylase: TON_0038; glutaconyl-CoA/methylmalonyl-CoA decarboxylase subunit gamma: TON_0039; glutaconyl-CoA/methylmalonyl-CoA decarboxylase subunit delta: TON_0040.
